Organism: Pedobacter paludis. Proteins placed by automatic annotation (unreviewed entries).

Sub-pathway: L-homocysteine from S-adenosyl-L-homocysteine
Step 1 of 1: adenosylhomocysteinase (EC 3.13.2.1). Genes: ahcY (DF947_20185, A0A317ESJ1)
  S-adenosyl-L-homocysteine + H2O = L-homocysteine + adenosine [RHEA:21708]

Pathway: L-homocysteine biosynthesis (amino-acid biosynthesis) in Pedobacter paludis.
